(R)-pantothenate biosynthesis in Dissulfurispira thermophila

Class: Cofactor biosynthesis. Proteins placed by automatic annotation (unreviewed entries).

Sub-pathway: (R)-pantoate from 3-methyl-2-oxobutanoate
Step 1 of 2: 3-methyl-2-oxobutanoate hydroxymethyltransferase (EC 2.1.2.11). Genes: panB (JZK55_18590, A0A7G1H5D7)
  (6R)-5,10-methylene-5,6,7,8-tetrahydrofolate + 3-methyl-2-oxobutanoate + H2O = 2-dehydropantoate + (6S)-5,6,7,8-tetrahydrofolate [RHEA:11824]

Sub-pathway: beta-alanine from L-aspartate
Step 1 of 1: aspartate 1-decarboxylase (EC 4.1.1.11). Genes: panD (JZK55_07310, A0A7G1H0K1)
  L-aspartate + H(+) = beta-alanine + CO2 [RHEA:19497]

Sub-pathway: (R)-pantothenate from (R)-pantoate and beta-alanine
Step 1 of 1: pantoate--beta-alanine ligase (AMP-forming) (EC 6.3.2.1). Genes: panC (JZK55_09030, A0A7G1H1K3)
  (R)-pantoate + beta-alanine + ATP = (R)-pantothenate + AMP + diphosphate + H(+) [RHEA:10912]
